# Photosynthesis > calvin cycle > ribulose-1,5-bisphosphat carboxylase/oxygenase (RuBisCo) activity > RuBisCo regulation > xylulose-1,5-bisphosphate phosphatase (CbbY)

Organism: Lactuca sativa
Source: MapMan bin assignment (PLAZA 5.0)

Genes assigned to this bin (1):
- Lsat_1_v5_gn_5_13101

Identifier: 1.2.1.3.3
Parent bin: Photosynthesis > calvin cycle > ribulose-1,5-bisphosphat carboxylase/oxygenase (RuBisCo) activity > RuBisCo regulation
